# Photosynthesis > photophosphorylation > photosystem II > PS-II complex

Organism: Marchantia polymorpha
Source: MapMan bin assignment (PLAZA 5.0)

Photosynthesis > photophosphorylation > photosystem II > PS-II complex > reaction center complex (1):
Mapoly0093s0016

Photosynthesis > photophosphorylation > photosystem II > PS-II complex > component PsbTn (1):
- Mapoly0111s0017

Photosynthesis > photophosphorylation > photosystem II > PS-II complex > component PsbW (1):
Mapoly0032s0111

Photosynthesis > photophosphorylation > photosystem II > PS-II complex > component PsbX (1):
Mapoly0091s0009

Photosynthesis > photophosphorylation > photosystem II > PS-II complex > component PsbY (1):
Mapoly0083s0047

Photosynthesis > photophosphorylation > photosystem II > PS-II complex > oxygen-evolving center (OEC) extrinsic components (5):
- Mapoly0056s0040
- Mapoly0058s0006
- Mapoly0058s0007
- Mapoly0094s0007
- Mapoly0115s0030

Photosynthesis > photophosphorylation > photosystem II > PS-II complex > component PsbR (2):
- Mapoly0001s0109
- Mapoly0006s0055

Identifier: 1.1.1.2
Parent bin: Photosynthesis > photophosphorylation > photosystem II
Child terms with annotated genes: Photosynthesis > photophosphorylation > photosystem II > PS-II complex > reaction center complex (1); Photosynthesis > photophosphorylation > photosystem II > PS-II complex > component PsbTn (1); Photosynthesis > photophosphorylation > photosystem II > PS-II complex > component PsbW (1); Photosynthesis > photophosphorylation > photosystem II > PS-II complex > component PsbX (1); Photosynthesis > photophosphorylation > photosystem II > PS-II complex > component PsbY (1); Photosynthesis > photophosphorylation > photosystem II > PS-II complex > oxygen-evolving center (OEC) extrinsic components (5); Photosynthesis > photophosphorylation > photosystem II > PS-II complex > component PsbR (2)
